Hopanoid biosynthesis in Metabacillus lacus

Class: Secondary metabolite biosynthesis. Proteins placed by automatic annotation (unreviewed entries).

Other members. Genes: GJU40_18840 (A0A7X2M142)
